tRNA modification in Mobiluncus curtisii ATCC 43063

Genome GCF_000196535.1 (Actinomycetota); 25 of 67 orthologous groups present.

- DusA, tRNA-dihydrouridine synthase (COG0042; EC 1.3.1.91): HMPREF0573_RS01165 (WP_004008236.1, 438 aa)
  (1) 5,6-dihydrouridine(20) in tRNA + NADP(+) = uridine(20) in tRNA + NADPH + H(+). (2) 5,6-dihydrouridine(20) in tRNA + NAD(+) = uridine(20) in tRNA + NADH + H(+)
- MiaA, tRNA A37 N6-isopentenylltransferase MiaA (COG0324; EC 2.5.1.75): HMPREF0573_RS07610 (WP_013189468.1, 319 aa)
  adenosine(37) in tRNA + dimethylallyl diphosphate = N(6)-dimethylallyladenosine(37) in tRNA + diphosphate
- MiaB, tRNA A37 methylthiotransferase MiaB (COG0621; EC 2.8.4.3): HMPREF0573_RS07605 (WP_013189467.1, 498 aa)
  N(6)-dimethylallyladenosine(37) in tRNA + (sulfur carrier)-SH + AH2 + 2 S-adenosyl-L-methionine = 2-methylsulfanyl-N(6)-dimethylallyladenosine(37) in tRNA + (sulfur carrier)-H + 5'-deoxyadenosine + L-methionine + A + S-adenosyl-L-homocysteine + 2 H(+)
- TsaB, tRNA A37 threonylcarbamoyladenosine modification protein TsaB (COG1214): HMPREF0573_RS01385 (WP_004008288.1, 241 aa)
- TsaC, tRNA A37 threonylcarbamoyladenosine synthetase subunit TsaC/SUA5/YrdC (COG0009; EC 2.7.7.87): HMPREF0573_RS05380 (WP_004007343.1, 215 aa), HMPREF0573_RS08475 (WP_004009611.1, 207 aa)
  L-threonine + hydrogencarbonate + ATP = L-threonylcarbamoyladenylate + diphosphate + H2O
- TsaD, tRNA A37 threonylcarbamoyltransferase TsaD (COG0533; EC 2.3.1.234): HMPREF0573_RS07440 (WP_004010787.1, 370 aa)
  L-threonylcarbamoyladenylate + adenosine(37) in tRNA = N(6)-L-threonylcarbamoyladenosine(37) in tRNA + AMP + H(+)
- TsaE, tRNA A37 threonylcarbamoyladenosine biosynthesis protein TsaE (COG0802): HMPREF0573_RS01395 (WP_004008290.1, 203 aa)
- TrmB, tRNA G46 N7-methylase TrmB (COG0220; EC 2.1.1.33): HMPREF0573_RS05710 (WP_013189176.1, 315 aa)
  guanosine(46) in tRNA + S-adenosyl-L-methionine = N(7)-methylguanosine(46) in tRNA + S-adenosyl-L-homocysteine
- TrmD, tRNA G37 N-methylase TrmD (COG0336; EC 2.1.1.228): HMPREF0573_RS06465 (WP_013189306.1, 488 aa)
  guanosine(37) in tRNA + S-adenosyl-L-methionine = N(1)-methylguanosine(37) in tRNA + S-adenosyl-L-homocysteine + H(+)
- MnmA, tRNA U34 2-thiouridine synthase MnmA/TrmU, contains the PP-loop ATPase domain (COG0482; EC 2.8.1.13): HMPREF0573_RS05605 (WP_236589677.1, 404 aa)
  S-sulfanyl-L-cysteinyl-[protein] + uridine(34) in tRNA + AH2 + ATP = 2-thiouridine(34) in tRNA + L-cysteinyl-[protein] + A + AMP + diphosphate + H(+)
- PcnB, tRNA nucleotidyltransferase/poly(A) polymerase (COG0617; EC 2.7.7.72): HMPREF0573_RS03495 (WP_004008675.1, 509 aa)
  a tRNA precursor + 2 CTP + ATP = a tRNA with a 3' CCA end + 3 diphosphate
- Gcd14, tRNA A58 N-methylase Trm61 (COG2519; EC 2.1.1.220): HMPREF0573_RS08080 (WP_004006851.1, 353 aa)
  adenosine(58) in tRNA + S-adenosyl-L-methionine = N(1)-methyladenosine(58) in tRNA + S-adenosyl-L-homocysteine + H(+)
- SpoU, tRNA G18 (ribose-2'-O)-methylase SpoU (COG0566; EC 2.1.1.34): HMPREF0573_RS02670 (WP_004007972.1, 230 aa), HMPREF0573_RS04060 (WP_236585803.1, 322 aa), HMPREF0573_RS08860 (WP_004006687.1, 283 aa), HMPREF0573_RS09000 (WP_004010574.1, 275 aa)
  guanosine(18) in tRNA + S-adenosyl-L-methionine = 2'-O-methylguanosine(18) in tRNA + S-adenosyl-L-homocysteine + H(+)
- TadA, tRNA(Arg) A34 adenosine deaminase TadA (COG0590; EC 3.5.4.33): HMPREF0573_RS02970 (WP_013188852.1, 180 aa)
  adenosine(34) in tRNA + H2O + H(+) = inosine(34) in tRNA + NH4(+)
- RluF, tRNA(Tyr)-35 pseudouridylate synthase RluF (COG1187): HMPREF0573_RS07930 (WP_004006880.1, 278 aa)
- Tgt, Queuine/archaeosine tRNA-ribosyltransferase (COG0343; EC 2.4.2.29): HMPREF0573_RS07485 (WP_013189452.1, 437 aa)
  7-aminomethyl-7-carbaguanine + guanosine(34) in tRNA = 7-aminomethyl-7-carbaguanosine(34) in tRNA + guanine
- TilS, tRNA(Ile)-lysidine synthase TilS/MesJ or tRNA-C32 2-thiocytidine synthase TtcA (COG0037; EC 6.3.4.19;EC 2.8.1.-): HMPREF0573_RS01795 (WP_013188724.1, 415 aa)
  cytidine(34) in tRNA(Ile2) + L-lysine + ATP = lysidine(34) in tRNA(Ile2) + AMP + diphosphate + H(+)
- Trm4, tRNA-C34 or C48 C5-methylase Trm4/Trm9 (COG0144; EC:2.1.1.229;EC 2.1.1.-): HMPREF0573_RS08330 (WP_041798066.1, 523 aa)
  5-(carboxymethyl)uridine(34) in tRNA + S-adenosyl-L-methionine = 5-(2-methoxy-2-oxoethyl)uridine(34) in tRNA + S-adenosyl-L-homocysteine
- TrmA, tRNA/tmRNA/rRNA uracil-C5-methylase, TrmA/RlmC/RlmD family (COG2265; EC 2.1.1.35;EC 2.1.1.189;EC 2.1.1.190): HMPREF0573_RS07550 (WP_236589627.1, 418 aa), HMPREF0573_RS08705 (WP_013189599.1, 504 aa)
  uridine(54) in tRNA + S-adenosyl-L-methionine = 5-methyluridine(54) in tRNA + S-adenosyl-L-homocysteine + H(+); uridine(747) in 23S rRNA + S-adenosyl-L-methionine = 5-methyluridine(747) in 23S rRNA + S-adenosyl-L-homocysteine + H(+); uridine(1939) in 23S rRNA + S-adenosyl-L-methionine = 5-methyluridine(1939) in 23S rRNA + S-adenosyl-L-homocysteine + H(+)
- Dcm, tRNA-C38 C5-methylase DNMT2/TRDMT1 (COG0270; EC 2.1.1.204): HMPREF0573_RS05005 (WP_013189082.1, 355 aa), HMPREF0573_RS06105 (WP_013189243.1, 508 aa)
  cytidine(38) in tRNA + S-adenosyl-L-methionine = 5-methylcytidine(38) in tRNA + S-adenosyl-L-homocysteine + H(+)
- TapT, tRNA-U47 aminocarboxypropyltransferase TapT (COG1187; EC:2.5.1.25): HMPREF0573_RS07930 (WP_004006880.1, 278 aa)
  a uridine in tRNA + S-adenosyl-L-methionine = a 3-[(3S)-3-amino-3-carboxypropyl]uridine in tRNA + S-methyl-5'-thioadenosine + H(+)
- TrmL, tRNA(Leu) C34 or U34 (ribose-2'-O)-methylase TrmL, contains SPOUT domain (COG0219; EC 2.1.1.207): HMPREF0573_RS08030 (WP_004006860.1, 154 aa)
  (1) cytidine(34) in tRNA + S-adenosyl-L-methionine = 2'-O-methylcytidine(34) in tRNA + S-adenosyl-L-homocysteine + H(+). (2) 5-carboxymethylaminomethyluridine(34) in tRNA(Leu) + S-adenosyl-L-methionine = 5-carboxymethylaminomethyl-2'-O-methyluridine(34) in tRNA(Leu) + S-adenosyl-L-homocysteine + H(+)
- TrmR, tRNA 5-hydroxyU34 O-methylase TrmR/YrrM (COG4122; EC 2.1.1.-): HMPREF0573_RS00820 (WP_004009898.1, 219 aa)
- TruA, tRNA-U38,U39,U40 pseudouridine synthase TruA (COG0101; EC 5.4.99.12): HMPREF0573_RS01485 (WP_004008309.1, 297 aa)
  uridine(38/39/40) in tRNA = pseudouridine(38/39/40) in tRNA
- TruB, tRNA-U55 pseudouridine synthase TruB (COG0130; EC 5.4.99.25): HMPREF0573_RS00680 (WP_013188609.1, 354 aa)
  uridine(55) in tRNA = pseudouridine(55) in tRNA
Not found in this genome: MiaE (COG4445), TcdA (COG1179), Bud32 (COG3642), Pcc1 (COG2892), Trm11 (COG1041), MnmC (COG4121), MnmE (COG0486), MnmG (COG0445), QueA (COG0809), QueC (COG0603), QueD (COG0720), QueE (COG0602), QueFC (COG0780), QueG (COG1600), CCA1 (COG1746), Cgi121 (COG1617), Pus10 (COG1258), SEN2 (COG1676), SelU (COG2603), Tan1 (COG1818), Thg1 (COG4021), TiaS (COG1571), TmcA (COG1444), TmcAL (COG1323), Trl1 (COG5324), Trm5 (COG2520), Trm7 (COG0293), TrmFO (COG1206), TrmJ (COG0565), CmoB (COG0500), CmoM (COG2227), TrmK (COG2384), TrmN6 (COG4123), TrmO (COG1720), TrmY (COG1901), Trm1 (COG1867), Trm10 (COG2419), Trm14 (COG0116), TruD (COG0585), Tyw1 (COG0731), Tyw3 (COG1590),  (COG2117)
